Organism: Homo sapiens
Category: Metabolic

Description:
Deca-2,6-dienedioylcarnitine is an acylcarnitine. The general role of acylcarnitines is to transport acyl-groups, organic acids and fatty acids, from the cytoplasm into the mitochondria so that they can be broken down to produce energy. As part of this process, deca-2,6-dienedioic acid is first transported into the cell via the long-chain fatty acid transport protein 1 (FATP1). Once inside the cell it undergoes a reaction to form an acyl-CoA derivative called deca-2,6-dienedioyl-CoA. This reaction is facilitated by the long-chain fatty-acid CoA ligase 1 protein, which adds a CoA moiety to appropriate acyl groups. Many acyl-CoA groups will then further react with other zwitterionic compounds such as carnitine (to form acylcarnitines) and amino acids (to form acyl amides). The carnitine needed to form acylcarnitines inside the cell is transported into the cell by the organic cation/carnitine transporter 2. In forming an acylcarnitine derivative, deca-2,6-dienedioyl-CoA reacts with L-carnitine to form deca-2,6-dienedioylcarnitine. This reaction is catalyzed by carnitine O-palmitoyltransferase. This enzyme resides in the mitochondrial outer membrane. While this reaction takes place, the deca-2,6-dienedioylcarnitine is moved into the mitochondrial intermembrane space. Following the reaction, the newly synthesized acylcarnitine is transported into the mitochondrial matrix by a mitochondrial carnitine/acylcarnitine carrier protein found in the mitochondrial inner membrane. Once in the matrix, deca-2,6-dienedioylcarnitine can react with the carnitine O-palmitoyltransferase 2 enzyme found in the mitochondrial inner membrane to once again form deca-2,6-dienedioyl-CoA and L-carnitine. Deca-2,6-dienedioyl-CoA then enters into the mitochondrial beta-oxidation pathway to form aceytl-CoA. Acetyl-CoA can go on to enter the TCA cycle, or it can react with L-carnitine to form L-acetylcarnitine in a reaction catalyzed by Carnitine O-acetyltransferase. This reaction can occur in both directions, and L-acetylcarnitine and CoA can react to form acetyl-CoA and L-carnitine in certain circumstances. Finally, acetyl-CoA in the cytosol can be catalyzed by acetyl-CoA carboxylase 1 to form malonyl-CoA, which inhibits the action of carnitine O-palmitoyltransferase 1, thereby preventing deca-2,6-dienedioylcarnitine from forming and thereby preventing it from being transported into the mitochondria.

Reactions among these elements:
1. Malonyl-CoA => Acetyl-CoA + Carbon dioxide; enzyme: Malonyl-CoA decarboxylase, mitochondrial (MLYCD)
2. Acetyl-CoA + L-Carnitine <=> L-Acetylcarnitine + Coenzyme A; enzyme: Carnitine O-acetyltransferase (CRAT)
3. L-Acetylcarnitine + L-Carnitine => Acetyl-CoA + Coenzyme A; enzyme: Carnitine O-acetyltransferase (CRAT)
4. Acetyl-CoA => Malonyl-CoA; enzyme: Acetyl-CoA carboxylase 1 (ACACA)

Proteins:
Carnitine O-palmitoyltransferase 1, liver isoform (CPT1A, P50416); Long-chain fatty acid transport protein 1 (SLC27A1, Q6PCB7); Mitochondrial carnitine/acylcarnitine carrier protein (SLC25A20, O43772); Long-chain-fatty-acid--CoA ligase 1 (ACSL1, P33121); Acetyl-CoA carboxylase 1 (ACACA, Q13085); Malonyl-CoA decarboxylase, mitochondrial (MLYCD, O95822); Carnitine O-palmitoyltransferase 2, mitochondrial (CPT2, P23786); Carnitine O-acetyltransferase (CRAT, P43155); Transporter

Genes in the diagram:
SLC22A5

Compounds and other labels in the diagram:
Acetyl-CoA; Adenosine monophosphate; Adenosine triphosphate; Biotin; Carbon dioxide; Coenzyme A; Fatty Acids; L-Acetylcarnitine; L-Carnitine; Magnesium; Malonyl-CoA; Manganese; Pyrophosphate

References:
PMID 1607358, PMID 8584017, PMID 14702039, PMID 12189492, PMID 7892212

Pathway: Acylcarnitine Deca-2,6-dienedioylcarnitine (SMP0123913, PW125369)